Organism: Triticum aestivum
Source: MapMan bin assignment (PLAZA 5.0)

Protein (8):
LOC123066091 TraesCS1B03G0763200 LOC123058939 LOC123182072 LOC123043008 LOC123056447 LOC123075160 LOC123050884

CCM maturation system (48):
- LOC123046822 (ABC transporter I family member 1)
- LOC123050127 (ABC transporter I family member 1)
- LOC123058952 (putative cytochrome c biosynthesis ccmC-like mitochondrial protein)
- LOC123065413 (putative cytochrome c biosynthesis ccmC-like mitochondrial protein)
- LOC123081766 (putative cytochrome c biosynthesis ccmC-like mitochondrial protein)
- LOC123091795 (cytochrome c-type biogenesis protein CcmE homolog, mitochondrial)
- LOC123093581 (cytochrome c-type biogenesis CcmH-like mitochondrial protein)
- LOC123096765 (putative cytochrome c biosynthesis ccmC-like mitochondrial protein)
- LOC123098851 (cytochrome c-type biogenesis CcmH-like mitochondrial protein)
- LOC123101882 (putative cytochrome c biosynthesis ccmC-like mitochondrial protein)
- LOC123103043 (putative cytochrome c biosynthesis ccmC-like mitochondrial protein)
- LOC123105788 (cytochrome c-type biogenesis CcmH-like mitochondrial protein)
- LOC123131617 (cytochrome c-type biogenesis protein CcmE homolog, mitochondrial)
- LOC123143882 (putative cytochrome c biosynthesis ccmC-like mitochondrial protein)
- LOC123154465 (putative cytochrome c biosynthesis ccmC-like mitochondrial protein)
- LOC123168696 (cytochrome c-type biogenesis protein CcmE homolog, mitochondrial)
- LOC123170153 (putative cytochrome c biosynthesis ccmC-like mitochondrial protein)
- LOC123171559 (cytochrome c-type biogenesis CcmH-like mitochondrial protein)
- LOC123189837 (putative cytochrome c biosynthesis ccmC-like mitochondrial protein)
- LOC123190514 (ABC transporter I family member 1)
- TraesCS1B03G1208900
- TraesCS1B03G1226900
- TraesCS1B03G1227100
- TraesCS2A03G0558600
- TraesCS2A03G1184700
- TraesCS2A03G1185300
- TraesCS2D03G0567800
- TraesCS3B03G0281200
- TraesCS3B03G0622000
- TraesCS3B03G0939400
- TraesCS3D03G0428900
- TraesCS3D03G0833000
- TraesCS4B03G0352400
- TraesCS4D03G0300700
- TraesCS4D03G0383400
- TraesCS5A03G0049100
- TraesCS5D03G0190500
- TraesCS6A03G0888800
- TraesCS6B03G0669600
- TraesCS6D03G0502000
- TraesCS6D03G0863700
- TraesCS7A03G0390500
- TraesCS7B03G1343900
- TraesCS7D03G0532500
- TraesCS7D03G0533800
- TraesCS7D03G1256000
- TraesCS7D03G1256600
- TraesCS7D03G1256700

MapMan bin: Cellular respiration > oxidative phosphorylation > cytochrome c
Identifier: 2.4.4
Parent bin: Cellular respiration > oxidative phosphorylation
Child terms with annotated genes: Cellular respiration > oxidative phosphorylation > cytochrome c > cytochrome c protein (8); Cellular respiration > oxidative phosphorylation > cytochrome c > CCM cytochrome c maturation system (system I) (48)
